Transport, Outer Membrane Porin in Azovibrio restrictus DSM 23866
Subsystem of EMBL GEMs Azovibrio restrictus DSM 23866, a genome-scale metabolic model of Azovibrio restrictus DSM 23866. It holds 74 reactions and 4 genes.
The model file names no subsystems; reactions are grouped by the subsystem or pathway that their identifiers have in BiGG, VMH, KEGG or MetaCyc, so a group may be only a fragment of its pathway.

- D-Glycerate 2-phosphate [extracellular space] <-> D-Glycerate 2-phosphate [periplasm]. D Glycerate 2 phosphate transport via diffusion extracellular to periplasm, encoded by WP_026686763.1.
- 3 Hydroxyphenylacetic acid [extracellular space] <-> 3 Hydroxyphenylacetic acid [periplasm]. 3 hydroxyphenylacetic acid transport via diffusion extracellular to periplasm, encoded by WP_026686763.1.
- 3-Phospho-D-glycerate [extracellular space] <-> 3-Phospho-D-glycerate [periplasm]. 3 Phospho D glycerate transport via diffusion extracellular to periplasm, encoded by WP_026686763.1.
- Cis-Aconitate [extracellular space] <-> Cis-Aconitate [periplasm]. Cisaconitat transport via diffusion extracellular to periplasm, encoded by WP_026686763.1.
- Acetate [extracellular space] <-> Acetate [periplasm]. Acetate transport via diffusion (extracellular to periplasm), encoded by WP_026687001.1 or WP_026687096.1.
- D-Alanyl-D-alanine [extracellular space] <-> D-Alanyl-D-alanine [periplasm]. D-alanyl-D-alanine (DalaDala) transport via diffusion (extracellular to periplasm), no gene assigned.
- L-Arginine [extracellular space] <-> L-Arginine [periplasm]. L-arginine transport via diffusion (extracellular to periplasm), no gene assigned.
- Arsenite [extracellular space] <-> Arsenite [periplasm]. Arsenite transport via diffusion (extracellular to periplasm), no gene assigned.
- L-Aspartate [extracellular space] <-> L-Aspartate [periplasm]. L-aspartate transport via diffusion (extracellular to periplasm), no gene assigned.
- Butyrate (n-C4:0) [extracellular space] <-> Butyrate (n-C4:0) [periplasm]. Butyrate transport via diffusion (extracellular to periplasm), encoded by WP_026687001.1 or WP_026687096.1.
- Calcium [extracellular space] <-> Calcium [periplasm]. Calcium (Ca+2) transport via diffusion (extracellular to periplasm) (EC 3.6.3.8), encoded by WP_026687001.1 or WP_026687096.1.
- Cadmium [extracellular space] <-> Cadmium [periplasm]. Cadmium (Cd+2) transport via diffusion (extracellular to periplasm), encoded by WP_026687001.1 or WP_026687096.1.
- Cellobiose [extracellular space] <-> Cellobiose [periplasm]. Cellobiose transport transport via diffusion extracellular to periplasm, encoded by WP_026686763.1.
- Cellobiose [periplasm] -> Cellobiose [cytosol]. Cellobiose transport via permease, no gene assigned.
- Chloride [extracellular space] <-> Chloride [periplasm]. Chloride (Cl-1) transport via diffusion (extracellular to periplasm), encoded by WP_026687001.1 or WP_026687096.1.
- CO2 [extracellular space] <-> CO2 [periplasm]. CO2 transport via diffusion (extracellular to periplasm), encoded by WP_026687001.1 or WP_026687096.1.
- Co2+ [extracellular space] <-> Co2+ [periplasm]. Cobalt (Co+2) transport via diffusion (extracellular to periplasm), encoded by WP_026687001.1 or WP_026687096.1.
- Cu2+ [extracellular space] <-> Cu2+ [periplasm]. Copper (Cu+2) transport via diffusion (extracellular to periplasm), encoded by WP_026687001.1 or WP_026687096.1.
- D Arabinose [extracellular space] <-> D Arabinose [periplasm]. D-arabinose transport via diffusion (extracellular to periplasm), encoded by WP_026686763.1.
- Decanoate (n-C10:0) [extracellular space] <-> Decanoate (n-C10:0) [periplasm]. Decanoate transport via diffusion (extracellular to periplasm), no gene assigned.
- Deoxyribose [extracellular space] <-> Deoxyribose [periplasm]. Deoxyribose transport via diffusion extracellular to periplasm, encoded by WP_026686763.1.
- Ethanol [extracellular space] <-> Ethanol [periplasm]. Ethanol transport via diffusion (extracellular to periplasm), encoded by WP_026687001.1 or WP_026687096.1.
- Fe2+ [extracellular space] <-> Fe2+ [periplasm]. Iron (II) transport via diffusion (extracellular to periplasm), encoded by WP_026687001.1 or WP_026687096.1.
- Fe3+ [extracellular space] <-> Fe3+ [periplasm]. Iron (III) transport via diffusion (extracellular to periplasm), encoded by WP_026687001.1 or WP_026687096.1.
- Formamide [extracellular space] <-> Formamide [periplasm]. Formamide transport via diffusion extracellular to periplasm, encoded by WP_026686763.1.
- Formate [extracellular space] <-> Formate [periplasm]. Formate transport via diffusion (extracellular to periplasm), encoded by WP_026687001.1 or WP_026687096.1.
- Fumarate [extracellular space] <-> Fumarate [periplasm]. Fumarate transport via diffusion (extracellular to periplasm), no gene assigned.
- Sn-Glycero-3-phosphoethanolamine [extracellular space] <-> Sn-Glycero-3-phosphoethanolamine [periplasm]. Glycero-3-phosphoethanolamine transport via diffusion (extracellular to periplasm), no gene assigned.
- Glycerophosphoglycerol [extracellular space] <-> Glycerophosphoglycerol [periplasm]. Glycerophoglycerol transport via diffusion (extracellular to periplasm), no gene assigned.
- D-Galacturonate [extracellular space] <-> D-Galacturonate [periplasm]. D-galacturonate transport via diffusion (extracellular to periplasm), encoded by WP_026687001.1 or WP_026687096.1.
- D-Glucuronate [extracellular space] <-> D-Glucuronate [periplasm]. D-glucuronat transport via diffusion (extracellular to periplasm), encoded by WP_026687001.1 or WP_026687096.1.
- Glycerol [extracellular space] <-> Glycerol [periplasm]. Glycerol transport via diffusion (extracellular to periplasm), encoded by WP_026687001.1 or WP_026687096.1.
- Reduced glutathione [extracellular space] <-> Reduced glutathione [periplasm]. Glutathione transport via diffusion (extracellular to periplasm), no gene assigned.
- H2O [extracellular space] <-> H2O [periplasm]. H2O transport via diffusion (extracellular to periplasm), encoded by WP_026685518.1 or WP_026687001.1 or WP_026687096.1 (can also be spontaneous).
- H2 [extracellular space] <-> H2 [periplasm]. Hydrogen transport via diffusion (extracellular to periplasm), encoded by WP_026687001.1 or WP_026687096.1.
- L-Histidine [extracellular space] <-> L-Histidine [periplasm]. L-histidine transport via diffusion (extracellular to periplasm), no gene assigned.
- H+ [extracellular space] <-> H+ [periplasm]. Proton transport via diffusion (extracellular to periplasm), encoded by WP_026687001.1 or WP_026687096.1.
- Hexanoate (n-C6:0) [extracellular space] <-> Hexanoate (n-C6:0) [periplasm]. Hexanoate transport via diffusion (extracellular to periplasm), no gene assigned.
- Hypoxanthine [extracellular space] <-> Hypoxanthine [periplasm]. Hypoxanthine transport via diffusion (extracellular to periplasm), encoded by WP_026687001.1 or WP_026687096.1.
- Isocitrate [extracellular space] <-> Isocitrate [periplasm]. Citrate transport via diffusion extracellular to periplasm, encoded by WP_026686763.1.
- L-Isoleucine [extracellular space] <-> L-Isoleucine [periplasm]. L-isoleucine transport via diffusion (extracellular to periplasm), encoded by WP_026687001.1 or WP_026687096.1.
- Potassium [extracellular space] <-> Potassium [periplasm]. Potassium transport via diffusion (extracellular to periplasm), encoded by WP_026687001.1 or WP_026687096.1.
- L-Leucine [extracellular space] <-> L-Leucine [periplasm]. L-leucine transport via diffusion (extracellular to periplasm), encoded by WP_026687001.1 or WP_026687096.1.
- L-Lysine [extracellular space] <-> L-Lysine [periplasm]. L-lysine transport via diffusion (extracellular to periplasm), encoded by WP_026687001.1 or WP_026687096.1.
- D-Malate [extracellular space] <-> D-Malate [periplasm]. D-Malate transport via diffusion (extracellular to periplasm), no gene assigned.
- Melibiose [extracellular space] <-> Melibiose [periplasm]. Melibiose transport via diffusion (extracellular to periplasm), no gene assigned.
- Methanol [extracellular space] <-> Methanol [periplasm]. Methanol transport via diffusion (extracellular to periplasm), encoded by WP_026687001.1 or WP_026687096.1.
- Magnesium [extracellular space] <-> Magnesium [periplasm]. Magnesium (Mg+2) transport via diffusion (extracellular to periplasm), encoded by WP_026687001.1 or WP_026687096.1.
- Mn2+ [extracellular space] <-> Mn2+ [periplasm]. Manganese (Mn+2) transport via diffusion (extracellular to periplasm), encoded by WP_026687001.1 or WP_026687096.1.
- Molybdate [extracellular space] <-> Molybdate [periplasm]. Molybdate transport via diffusion (extracellular to periplasm), encoded by WP_026687001.1 or WP_026687096.1.
- Methanesulfonate [extracellular space] <-> Methanesulfonate [periplasm]. Methanesulfonate transport via diffusion (extracellular to periplasm), encoded by WP_026687001.1 or WP_026687096.1.
- Sodium [extracellular space] <-> Sodium [periplasm]. Sodium transport via diffusion (extracellular to periplasm), encoded by WP_026687001.1 or WP_026687096.1.
- Ammonium [extracellular space] <-> Ammonium [periplasm]. Ammonia transport via diffusion (extracellular to periplasm), encoded by WP_026687001.1 or WP_026687096.1 (can also be spontaneous).
- Nickel [extracellular space] <-> Nickel [periplasm]. Nickel transport via diffusion (extracellular to periplasm), encoded by WP_026687001.1 or WP_026687096.1.
- Nitrite [extracellular space] <-> Nitrite [periplasm]. Nitrite transport via diffusion (extracellular to periplasm), encoded by WP_026687001.1 or WP_026687096.1.
- Nitrate [extracellular space] <-> Nitrate [periplasm]. Nitrate transport via diffusion (extracellular to periplasm), encoded by WP_026687001.1 or WP_026687096.1.
- Oxaloacetate [extracellular space] <-> Oxaloacetate [periplasm]. Oxaloacetate transport via diffusion extracellular to periplasm (EC 5.3.2.2), encoded by WP_026686763.1.
- Octanoate (n-C8:0) [extracellular space] <-> Octanoate (n-C8:0) [periplasm]. Octanoate transport via diffusion (extracellular to periplasm), no gene assigned.
- Orotate [extracellular space] <-> Orotate [periplasm]. Orotate transport via diffusion (extracellular to periplasm), no gene assigned.
- Phosphate [extracellular space] <-> Phosphate [periplasm]. Phosphate transport via diffusion (extracellular to periplasm), encoded by WP_026687001.1 or WP_026687096.1.
- Propionate (n-C3:0) [extracellular space] <-> Propionate (n-C3:0) [periplasm]. Propionate transport via diffusion, encoded by WP_026687001.1 or WP_026687096.1.
- Phenylpropanoate [extracellular space] <-> Phenylpropanoate [periplasm]. 3-phenylpropionate transport via diffusion (extracellular to periplasm), no gene assigned.
- L-Prolinylglycine [extracellular space] <-> L-Prolinylglycine [periplasm]. L-Prolinylglycine transport via diffusion (extracellular to periplasm), no gene assigned.
- Pyruvate [extracellular space] <-> Pyruvate [periplasm]. Pyruvate transport via diffusion (extracellular to periplasm), encoded by WP_026687001.1 or WP_026687096.1.
- Raffinose [extracellular space] <-> Raffinose [periplasm]. Raffinose transport transport via diffusion extracellular to periplasm, encoded by WP_026686763.1.
- Sulfite [extracellular space] <-> Sulfite [periplasm]. Sulfite transport via diffusion (extracellular to periplasm), encoded by WP_026687001.1 or WP_026687096.1.
- Sulfate [extracellular space] <-> Sulfate [periplasm]. Sulfate transport via diffusion (extracellular to periplasm), encoded by WP_026687001.1 or WP_026687096.1.
- Succinate [extracellular space] <-> Succinate [periplasm]. Succinate transport via diffusion (extracellular to periplasm), no gene assigned.
- D-tartrate [extracellular space] <-> D-tartrate [periplasm]. D-tartrate transport via diffusion (extracellular to periplasm), no gene assigned.
- Taurine [extracellular space] <-> Taurine [periplasm]. Taurine transport via diffusion (extracellular to periplasm), encoded by WP_026687001.1 or WP_026687096.1.
- Tetrathionate [extracellular space] <-> Tetrathionate [periplasm]. Tetrathionate transport via diffusion extracellular to periplasm, encoded by WP_026686763.1.
- Thiosulfate [extracellular space] <-> Thiosulfate [periplasm]. Thiosulfate transport via diffusion (extracellular to periplasm), encoded by WP_026687001.1 or WP_026687096.1.
- L-Valine [extracellular space] <-> L-Valine [periplasm]. L-valine transport via diffusion (extracellular to periplasm), encoded by WP_026687001.1 or WP_026687096.1.
- Zinc [extracellular space] <-> Zinc [periplasm]. Zinc (Zn+2) transport via diffusion (extracellular to periplasm), encoded by WP_026687001.1 or WP_026687096.1.